# Protein homeostasis > proteolysis > protease inhibitor activities > Kunitz protease inhibitor

Organism: Avicennia marina
Source: MapMan bin assignment (PLAZA 5.0)

Genes assigned to this bin (9):
- MSTRG.11520
- MSTRG.10952
- MSTRG.11531
- MSTRG.11534
- MSTRG.11561
- MSTRG.16869
- MSTRG.11532
- MSTRG.10954
- MSTRG.11530

Identifier: 19.4.6.2
Parent bin: Protein homeostasis > proteolysis > protease inhibitor activities
